TRNA-queuosine biosynthesis in Enterococcus thailandicus

Class: tRNA modification. Proteins placed by automatic annotation (unreviewed entries).

Member: tRNA-guanosine(34) preQ1 transglycosylase (EC 2.4.2.29). Genes: tgt (A6E74_06345, A0A179ES40)
  7-aminomethyl-7-carbaguanine + guanosine(34) in tRNA = 7-aminomethyl-7-carbaguanosine(34) in tRNA + guanine [RHEA:24104]
Member: S-adenosylmethionine:tRNA ribosyltransferase-isomerase (EC 2.4.99.17). Genes: queA (A6E74_06365, A0A179ES78)
  7-aminomethyl-7-carbaguanosine(34) in tRNA + S-adenosyl-L-methionine = epoxyqueuosine(34) in tRNA + adenine + L-methionine + 2 H(+) [RHEA:32155]
Member: epoxyqueuosine reductase (EC 1.17.99.6). Genes: queH (A6E74_05060, A0A179ESM2)
  epoxyqueuosine(34) in tRNA + AH2 = queuosine(34) in tRNA + A + H2O [RHEA:32159]
